A KEGG organism pathway
Organism: Mucispirillum schaedleri (Prokaryotes > Bacteria > Deferribacterota > Mucispirillum)
Genes are placed on KEGG's reference pathway by orthology. The organism may not use every step.

[Reaction sequence 1 (genes listed for only part of it)]
1) Chorismate => 3-[(1-Carboxyvinyl)oxy]benzoate. Chorismate <=> 3-[(1-Carboxyvinyl)oxy]benzoate + H2O (R10666, EC 4.2.1.151). Catalysed by chorismate dehydratase: mqnA (N508_000483).
2) 3-[(1-Carboxyvinyl)oxy]benzoate => 6-Amino-6-deoxyfutalosine. S-Adenosyl-L-methionine + 3-[(1-Carboxyvinyl)oxy]benzoate + H2O <=> 6-Amino-6-deoxyfutalosine + L-Methionine + HCO3- (R10667, EC 2.5.1.120). Catalysed by aminodeoxyfutalosine synthase: mqnE (N508_000830).
3) 6-Amino-6-deoxyfutalosine => Futalosine. Reaction R10695. No gene is listed for this step.
4) Futalosine => Dehypoxanthine futalosine. Futalosine + H2O <=> Dehypoxanthine futalosine + Hypoxanthine (R08587, EC 3.2.2.26). Catalysed by futalosine hydrolase: mqnB (N508_002024).
5) Dehypoxanthine futalosine => Cyclic dehypoxanthine futalosine. Dehypoxanthine futalosine + S-Adenosyl-L-methionine <=> Cyclic dehypoxanthine futalosine + 5'-Deoxyadenosine + L-Methionine (R08588, EC 1.21.98.1). Catalysed by cyclic dehypoxanthinyl futalosine synthase: mqnC (N508_001680).
6) Cyclic dehypoxanthine futalosine => 1,4-Dihydroxy-6-naphthoate. Cyclic dehypoxanthine futalosine <=> 1,4-Dihydroxy-6-naphthoate + Glycerone (R08589, EC 4.1.99.29). Catalysed by 5,8-dihydroxy-2-naphthoate synthase: mqnD (N508_000263).

[Further reactions]
* 4-Hydroxybenzoate + all-trans-Polyprenyl diphosphate => 4-Hydroxy-3-polyprenylbenzoate. all-trans-Polyprenyl diphosphate + 4-Hydroxybenzoate <=> 4-Hydroxy-3-polyprenylbenzoate + Diphosphate (R05000, EC 2.5.1.39). Catalysed by 4-hydroxybenzoate polyprenyltransferase: ubiA (N508_000782).
* 2-Methoxy-6-all-trans-polyprenyl-1,4-benzoquinol => 5-Methoxy-2-methyl-3-(all-trans-polyprenyl)benzene-1,4-diol. S-Adenosyl-L-methionine + 2-Methoxy-6-all-trans-polyprenyl-1,4-benzoquinol <=> S-Adenosyl-L-homocysteine + 5-Methoxy-2-methyl-3-(all-trans-polyprenyl)benzene-1,4-diol (R09737, EC 2.1.1.201). Catalysed by demethylmenaquinone methyltransferase / 2-methoxy-6-polyprenyl-1,4-benzoquinol methylase: menG (N508_001022).
* Demethylmenaquinol => Menaquinol. Demethylmenaquinol + S-Adenosyl-L-methionine <=> Menaquinol + S-Adenosyl-L-homocysteine (R09736, EC 2.1.1.163). Catalysed by demethylmenaquinone methyltransferase / 2-methoxy-6-polyprenyl-1,4-benzoquinol methylase: menG.
* 4-Hydroxy-3-polyprenylbenzoate => 2-Polyprenylphenol. 2-Polyprenylphenol + CO2 <=> 4-Hydroxy-3-polyprenylbenzoate (R04985, EC 4.1.1.98). Catalysed by 4-hydroxy-3-polyprenylbenzoate decarboxylase: ubiD (N508_000955); flavin prenyltransferase: ubiX (N508_000781).
* 2-Polyprenyl-6-methoxy-1,4-benzoquinone + S-Adenosyl-L-methionine <=> 2-Polyprenyl-3-methyl-6-methoxy-1,4-benzoquinone + S-Adenosyl-L-homocysteine (R08774). Catalysed by demethylmenaquinone methyltransferase / 2-methoxy-6-polyprenyl-1,4-benzoquinol methylase: menG.

The pathway described above: Ubiquinone and other terpenoid-quinone biosynthesis - Mucispirillum schaedleri
KEGG pathway msch00130
Class: Metabolism > Metabolism of cofactors and vitamins
